Ribosome - Alcaligenes parafaecalis HL2
KEGG pathway apar03010
Organism: Alcaligenes parafaecalis HL2 (Prokaryotes > Bacteria > Betaproteobacteria > Burkholderiales)
Genes are placed on KEGG's reference pathway by orthology. The organism may not use every step.
Only part of this genome's gene assignments is listed here.
Class: Genetic Information Processing > Translation

[Genes]
  rplK (AB1Z35_12435): large subunit ribosomal protein L11 [K02867]
  rplX (AB1Z35_12150): large subunit ribosomal protein L24 [K02895]
  rpmB (AB1Z35_06515): large subunit ribosomal protein L28 [K02902]
  rplC (AB1Z35_12335): large subunit ribosomal protein L3 [K02906]
  rpmG (AB1Z35_06520): large subunit ribosomal protein L33 [K02913]
  rpmJ (AB1Z35_12095): large subunit ribosomal protein L36 [K02919]
  rpsS (AB1Z35_12315): small subunit ribosomal protein S19 [K02965]
  rpsB (AB1Z35_03980): small subunit ribosomal protein S2 [K02967]
